Protoheme biosynthesis in Pontibacterium sinense

Class: Porphyrin-containing compound metabolism. Proteins placed by automatic annotation (unreviewed entries).

Sub-pathway: protoheme from protoporphyrin-IX
Step 1 of 1: protoporphyrin ferrochelatase (EC 4.98.1.1); coproporphyrin ferrochelatase (EC 4.99.1.9). Genes: hemH (IOQ59_18105, A0A8J7K0J3)
  heme b + 2 H(+) = protoporphyrin IX + Fe(2+) [RHEA:22584]
  Fe-coproporphyrin III + 2 H(+) = coproporphyrin III + Fe(2+) [RHEA:49572]

Not placed at a step:
Other members. Genes: IOQ59_06380 (A0A8J7FCI1)
